Tricarboxylic acid cycle in Caminicella sporogenes DSM 14501

Class: Carbohydrate metabolism. Proteins placed by automatic annotation (unreviewed entries).

Sub-pathway: isocitrate from oxaloacetate
Step 1 of 2: citrate synthase (unknown stereospecificity) (EC 2.3.3.16); citrate (Si)-synthase (EC 2.3.3.1). Genes: SAMN02745883_01106 (A0A1M6P4P8)
  oxaloacetate + acetyl-CoA + H2O = citrate + CoA + H(+) [RHEA:16845]

Not placed at a step:
Other members. Genes: SAMN02745883_01108 (A0A1M6P4Z1)
